Organism: Mycolicibacterium frederiksbergense. Proteins placed by automatic annotation (unreviewed entries).

Sub-pathway: (S)-tetrahydrodipicolinate from L-aspartate
Step 1 of 4: aspartate kinase (EC 2.7.2.4). Genes: EXE63_17355 (A0A6H0S528)
  L-aspartate + ATP = 4-phospho-L-aspartate + ADP [RHEA:23776]
Step 2 of 4: aspartate-semialdehyde dehydrogenase (EC 1.2.1.11). Genes: asd (EXE63_17360, A0A6H0S7P3)
  L-aspartate 4-semialdehyde + phosphate + NADP(+) = 4-phospho-L-aspartate + NADPH + H(+) [RHEA:24284]
Step 3 of 4: 4-hydroxy-tetrahydrodipicolinate synthase (EC 4.3.3.7). Genes: dapA (EXE63_32205, A0A6H0SG81)
  L-aspartate 4-semialdehyde + pyruvate = (2S,4S)-4-hydroxy-2,3,4,5-tetrahydrodipicolinate + H2O + H(+) [RHEA:34171]
Step 4 of 4: 4-hydroxy-tetrahydrodipicolinate reductase (EC 1.17.1.8). Genes: dapB (EXE63_32290, A0A6H0SEQ1)
  (S)-2,3,4,5-tetrahydrodipicolinate + NADP(+) + H2O = (2S,4S)-4-hydroxy-2,3,4,5-tetrahydrodipicolinate + NADPH + H(+) [RHEA:35331]
  (S)-2,3,4,5-tetrahydrodipicolinate + NAD(+) + H2O = (2S,4S)-4-hydroxy-2,3,4,5-tetrahydrodipicolinate + NADH + H(+) [RHEA:35323]

Sub-pathway: LL-2,6-diaminopimelate from (S)-tetrahydrodipicolinate (succinylase route)
Step 1 of 3: 2,3,4,5-tetrahydropyridine-2,6-dicarboxylate N-succinyltransferase (EC 2.3.1.117). Genes: dapD (EXE63_22980, A0A6H0SBM3)
  (S)-2,3,4,5-tetrahydrodipicolinate + succinyl-CoA + H2O = (S)-2-succinylamino-6-oxoheptanedioate + CoA [RHEA:17325]

Sub-pathway: DL-2,6-diaminopimelate from LL-2,6-diaminopimelate
Step 1 of 1: diaminopimelate epimerase (EC 5.1.1.7). Genes: dapF (EXE63_32055, A0A6H0SCW3)
  (2S,6S)-2,6-diaminopimelate = meso-2,6-diaminopimelate [RHEA:15393]

Sub-pathway: L-lysine from DL-2,6-diaminopimelate
Step 1 of 1: diaminopimelate decarboxylase (EC 4.1.1.20). Genes: lysA (EXE63_23615, A0A6H0S865)
  meso-2,6-diaminopimelate + H(+) = L-lysine + CO2 [RHEA:15101]

Pathway: L-lysine biosynthesis via DAP pathway (amino-acid biosynthesis) in Mycolicibacterium frederiksbergense.
